L-histidine degradation into L-glutamate in Psychromicrobium lacuslunae

Class: Amino-acid degradation. Proteins placed by automatic annotation (unreviewed entries).

Sub-pathway: N-formimidoyl-L-glutamate from L-histidine
Step 1 of 3: histidine ammonia-lyase (EC 4.3.1.3). Genes: UM93_08065 (A0A0D4BZD0)
  L-histidine = trans-urocanate + NH4(+) [RHEA:21232]
Step 2 of 3: urocanate hydratase (EC 4.2.1.49). Genes: hutU (UM93_08055, A0A0D4C2R2)
  4-imidazolone-5-propanoate = trans-urocanate + H2O [RHEA:13101]
Step 3 of 3: imidazolonepropionase (EC 3.5.2.7). Genes: UM93_08040 (A0A0D4C3L6)
  4-imidazolone-5-propanoate + H2O = N-formimidoyl-L-glutamate [RHEA:23660]
